A KEGG organism pathway
Organism: Rhizobium laguerreae (Prokaryotes > Bacteria > Alphaproteobacteria > Rhizobium)
Derived from the reference map by orthology, which does not show that the pathway is active here.

## Genes
  RlegWSM1455_09720: peptidylprolyl isomerase [K03767; EC 5.2.1.8]

This pathway is Viral life cycle - HIV-1 - Rhizobium laguerreae.
KEGG pathway rlw03250
Class: Genetic Information Processing > Information processing in viruses
